S-adenosylmethioninamine biosynthesis in Pantoea rodasii

Class: Amine and polyamine biosynthesis. Proteins placed by automatic annotation (unreviewed entries).

Sub-pathway: S-adenosylmethioninamine from S-adenosyl-L-methionine
Step 1 of 1: adenosylmethionine decarboxylase (EC 4.1.1.50). Genes: speD (PRCB_27005, A0A2M9W5I5)
  S-adenosyl-L-methionine + H(+) = S-adenosyl 3-(methylsulfanyl)propylamine + CO2 [RHEA:15981]
